Organism: Mus musculus (translated from human by orthology)
Evidence: text mining, prediction, high-throughput screens or automatic expansion of pathway diagrams; not curated as such by hand

Text-mined or predicted regulation:
- Gsk3b (Glycogen synthase kinase-3 beta) acts on [this gene product] [NetworKIN; PMID 17570479]
- Fos (Protein c-Fos) regulates transcription of [this gene product] [ENCODE-proximal, PAZAR, DoRothEA confidence D; PMID 20139302]
- Transcription factors without a cited paper, each regulates transcription of [this gene product]: Cebpa, Ctcf, Egr1, Stat1, Znf263 [PAZAR, DoRothEA confidence D]; Cebpz, Srebf1, Srebf2 [ReMap, DoRothEA confidence D]; Irf3 [ARACNe-GTEx, ENCODE-proximal, ReMap, DoRothEA confidence C]; Nfya, Nfyb, Sp1, Sp2 [ENCODE-proximal]; Tfap2c [HOCOMOCO, PAZAR, DoRothEA confidence C]

Target: Akap8l
Identifier: Q5RL57